Pathway: Aminobenzoate degradation - Desulfurococcus mucosus
KEGG pathway dmu00627
Organism: Desulfurococcus mucosus (Prokaryotes > Archaea > Thermoproteota > Desulfurococcus)
The steps and any description are KEGG's general ones. This genome's genes are matched to them by orthology.
Only part of this genome's gene assignments is listed here.
Class: Metabolism > Xenobiotics biodegradation and metabolism

## Reactions
* Benzoyl phosphate => Benzoate. Benzoyl phosphate + H2O <=> Benzoate + Orthophosphate (R01421, EC 3.6.1.7). Catalysed by acylphosphatase: Desmu_0450.
* Phenol => 4-Hydroxybenzoate. 4-Hydroxybenzoate <=> Phenol + CO2 (R01238, EC 4.1.1.61). Catalysed by flavin prenyltransferase: Desmu_0235.
